Organism: Anaerovibrio lipolyticus. Proteins placed by automatic annotation (unreviewed entries).

Sub-pathway: CMP-3-deoxy-D-manno-octulosonate from 3-deoxy-D-manno-octulosonate and CTP
Step 1 of 1: 3-deoxy-manno-octulosonate cytidylyltransferase (EC 2.7.7.38). Genes: kdsB (NZ47_08860, A0A0B2JVZ0)
  3-deoxy-alpha-D-manno-oct-2-ulosonate + CTP = CMP-3-deoxy-beta-D-manno-octulosonate + diphosphate [RHEA:23448]

Pathway: CMP-3-deoxy-D-manno-octulosonate biosynthesis (nucleotide-sugar biosynthesis) in Anaerovibrio lipolyticus.
